Organism: Eutrema salsugineum
Source: PlantRegMap
Method: promoter motif matches that lie in conserved elements or pass the FunTFBS conservation filter

Targets with a functional binding site (FunTFBS) (58):
Thhalv10000461m.g, Thhalv10000654m.g, Thhalv10000820m.g, Thhalv10000952m.g, Thhalv10001108m.g, Thhalv10001367m.g, Thhalv10002073m.g, Thhalv10002988m.g, Thhalv10004053m.g, Thhalv10004219m.g, Thhalv10004400m.g, Thhalv10004626m.g, Thhalv10004764m.g, Thhalv10005107m.g, Thhalv10005239m.g, Thhalv10005854m.g, Thhalv10006642m.g, Thhalv10007724m.g, Thhalv10007735m.g, Thhalv10007752m.g, Thhalv10007994m.g, Thhalv10009336m.g, Thhalv10009459m.g, Thhalv10009770m.g, Thhalv10010380m.g,
Thhalv10010658m.g, Thhalv10010829m.g, Thhalv10011574m.g, Thhalv10011990m.g, Thhalv10012807m.g, Thhalv10014654m.g, Thhalv10014745m.g, Thhalv10015040m.g, Thhalv10016432m.g, Thhalv10016774m.g, Thhalv10017009m.g, Thhalv10017364m.g, Thhalv10017650m.g, Thhalv10018739m.g, Thhalv10018830m.g, Thhalv10019051m.g, Thhalv10019523m.g, Thhalv10020238m.g, Thhalv10020816m.g, Thhalv10020993m.g, Thhalv10021490m.g, Thhalv10021759m.g, Thhalv10021941m.g, Thhalv10023735m.g, Thhalv10024122m.g,
Thhalv10024449m.g, Thhalv10025651m.g, Thhalv10026684m.g, Thhalv10027247m.g, Thhalv10027727m.g, Thhalv10028061m.g, Thhalv10028744m.g, Thhalv10029374m.g

Targets with a motif in a conserved element (455):
Thhalv10000054m.g, Thhalv10000093m.g, Thhalv10000147m.g, Thhalv10000180m.g, Thhalv10000568m.g, Thhalv10000790m.g, Thhalv10000885m.g, Thhalv10000943m.g, Thhalv10001033m.g, Thhalv10001038m.g, Thhalv10001420m.g, Thhalv10001438m.g, Thhalv10001481m.g, Thhalv10001488m.g, Thhalv10001491m.g, Thhalv10001519m.g, Thhalv10001567m.g, Thhalv10001639m.g, Thhalv10001699m.g, Thhalv10001753m.g, Thhalv10001765m.g, Thhalv10001783m.g, Thhalv10001791m.g, Thhalv10001804m.g, Thhalv10001862m.g,
Thhalv10001937m.g, Thhalv10001960m.g, Thhalv10002401m.g, Thhalv10002543m.g, Thhalv10002557m.g, Thhalv10002635m.g, Thhalv10002669m.g, Thhalv10002680m.g, Thhalv10002683m.g, Thhalv10002728m.g, Thhalv10002901m.g, Thhalv10003034m.g, Thhalv10003121m.g, Thhalv10003358m.g, Thhalv10003407m.g, Thhalv10003586m.g, Thhalv10003629m.g, Thhalv10003646m.g, Thhalv10003647m.g, Thhalv10003682m.g, Thhalv10003741m.g, Thhalv10003747m.g, Thhalv10003839m.g, Thhalv10003931m.g, Thhalv10003979m.g,
Thhalv10004064m.g, Thhalv10004265m.g, Thhalv10004271m.g, Thhalv10004282m.g, Thhalv10004321m.g, Thhalv10004401m.g, Thhalv10004427m.g, Thhalv10004509m.g, Thhalv10004547m.g, Thhalv10004549m.g, Thhalv10004575m.g, Thhalv10004736m.g, Thhalv10004744m.g, Thhalv10004767m.g, Thhalv10004798m.g, Thhalv10004932m.g, Thhalv10004990m.g, Thhalv10004991m.g, Thhalv10005016m.g, Thhalv10005088m.g, Thhalv10005162m.g, Thhalv10005166m.g, Thhalv10005309m.g, Thhalv10005349m.g, Thhalv10005369m.g,
Thhalv10005448m.g, Thhalv10005456m.g, Thhalv10005590m.g, Thhalv10005600m.g, Thhalv10005606m.g, Thhalv10005649m.g, Thhalv10005773m.g, Thhalv10005794m.g, Thhalv10005800m.g, Thhalv10005873m.g, Thhalv10005916m.g, Thhalv10006114m.g, Thhalv10006183m.g, Thhalv10006234m.g, Thhalv10006253m.g, Thhalv10006485m.g, Thhalv10006504m.g, Thhalv10006677m.g, Thhalv10006730m.g, Thhalv10006757m.g, Thhalv10007268m.g, Thhalv10007319m.g, Thhalv10007329m.g, Thhalv10007360m.g, Thhalv10007367m.g,
Thhalv10007399m.g, Thhalv10007444m.g, Thhalv10007543m.g, Thhalv10007549m.g, Thhalv10007581m.g, Thhalv10007612m.g, Thhalv10007944m.g, Thhalv10008334m.g, Thhalv10008433m.g, Thhalv10008453m.g, Thhalv10008489m.g, Thhalv10008504m.g, Thhalv10008535m.g, Thhalv10008588m.g, Thhalv10008634m.g, Thhalv10008642m.g, Thhalv10008725m.g, Thhalv10008747m.g, Thhalv10008844m.g, Thhalv10008938m.g, Thhalv10008982m.g, Thhalv10009034m.g, Thhalv10009198m.g, Thhalv10009308m.g, Thhalv10009321m.g,
Thhalv10009542m.g, Thhalv10009713m.g, Thhalv10009742m.g, Thhalv10009773m.g, Thhalv10009788m.g, Thhalv10009828m.g, Thhalv10009953m.g, Thhalv10009969m.g, Thhalv10009995m.g, Thhalv10010015m.g, Thhalv10010059m.g, Thhalv10010105m.g, Thhalv10010153m.g, Thhalv10010243m.g, Thhalv10010295m.g, Thhalv10010305m.g, Thhalv10010329m.g, Thhalv10010374m.g, Thhalv10010381m.g, Thhalv10010478m.g, Thhalv10010519m.g, Thhalv10010558m.g, Thhalv10010575m.g, Thhalv10010594m.g, Thhalv10010606m.g,
Thhalv10010656m.g, Thhalv10010679m.g, Thhalv10010784m.g, Thhalv10010828m.g, Thhalv10010874m.g, Thhalv10010885m.g, Thhalv10010909m.g, Thhalv10010914m.g, Thhalv10010934m.g, Thhalv10010951m.g, Thhalv10011022m.g, Thhalv10011061m.g, Thhalv10011142m.g, Thhalv10011267m.g, Thhalv10011292m.g, Thhalv10011372m.g, Thhalv10011478m.g, Thhalv10011480m.g, Thhalv10011486m.g, Thhalv10011497m.g, Thhalv10011678m.g, Thhalv10011695m.g, Thhalv10011918m.g, Thhalv10012056m.g, Thhalv10012251m.g,
Thhalv10012259m.g, Thhalv10012411m.g, Thhalv10012528m.g, Thhalv10012640m.g, Thhalv10012984m.g, Thhalv10013006m.g, Thhalv10013011m.g, Thhalv10013054m.g, Thhalv10013133m.g, Thhalv10013186m.g, Thhalv10013201m.g, Thhalv10013285m.g, Thhalv10013313m.g, Thhalv10013314m.g, Thhalv10013319m.g, Thhalv10013334m.g, Thhalv10013399m.g, Thhalv10013460m.g, Thhalv10013478m.g, Thhalv10013483m.g, Thhalv10013484m.g, Thhalv10013666m.g, Thhalv10013668m.g, Thhalv10013825m.g, Thhalv10013861m.g,
Thhalv10013981m.g, Thhalv10013991m.g, Thhalv10014022m.g, Thhalv10014031m.g, Thhalv10014118m.g, Thhalv10014152m.g, Thhalv10014336m.g, Thhalv10014348m.g, Thhalv10014435m.g, Thhalv10014548m.g, Thhalv10014559m.g, Thhalv10014830m.g, Thhalv10014856m.g, Thhalv10014884m.g, Thhalv10014890m.g, Thhalv10014918m.g, Thhalv10015004m.g, Thhalv10015170m.g, Thhalv10015320m.g, Thhalv10015396m.g, Thhalv10015577m.g, Thhalv10015815m.g, Thhalv10015852m.g, Thhalv10015891m.g, Thhalv10015905m.g,
Thhalv10015909m.g, Thhalv10015926m.g, Thhalv10015951m.g, Thhalv10015982m.g, Thhalv10016049m.g, Thhalv10016077m.g, Thhalv10016085m.g, Thhalv10016112m.g, Thhalv10016256m.g, Thhalv10016305m.g, Thhalv10016314m.g, Thhalv10016348m.g, Thhalv10016362m.g, Thhalv10016366m.g, Thhalv10016407m.g, Thhalv10016426m.g, Thhalv10016463m.g, Thhalv10016525m.g, Thhalv10016636m.g, Thhalv10016661m.g, Thhalv10016681m.g, Thhalv10016745m.g, Thhalv10016859m.g, Thhalv10016877m.g, Thhalv10016922m.g,
Thhalv10016956m.g, Thhalv10017027m.g, Thhalv10017053m.g, Thhalv10017161m.g, Thhalv10017175m.g, Thhalv10017228m.g, Thhalv10017305m.g, Thhalv10017306m.g, Thhalv10017347m.g, Thhalv10017415m.g, Thhalv10017574m.g, Thhalv10017730m.g, Thhalv10017783m.g, Thhalv10017841m.g, Thhalv10017869m.g, Thhalv10017882m.g, Thhalv10017925m.g, Thhalv10018020m.g, Thhalv10018115m.g, Thhalv10018132m.g, Thhalv10018160m.g, Thhalv10018166m.g, Thhalv10018189m.g, Thhalv10018198m.g, Thhalv10018260m.g,
Thhalv10018285m.g, Thhalv10018408m.g, Thhalv10018414m.g, Thhalv10018443m.g, Thhalv10018483m.g, Thhalv10018527m.g, Thhalv10018535m.g, Thhalv10018561m.g, Thhalv10018589m.g, Thhalv10018701m.g, Thhalv10018703m.g, Thhalv10018901m.g, Thhalv10018913m.g, Thhalv10018983m.g, Thhalv10019115m.g, Thhalv10019142m.g, Thhalv10019197m.g, Thhalv10019363m.g, Thhalv10019411m.g, Thhalv10019420m.g, Thhalv10019463m.g, Thhalv10019648m.g, Thhalv10019847m.g, Thhalv10019862m.g, Thhalv10019863m.g,
Thhalv10019904m.g, Thhalv10020029m.g, Thhalv10020042m.g, Thhalv10020109m.g, Thhalv10020129m.g, Thhalv10020187m.g, Thhalv10020222m.g, Thhalv10020270m.g, Thhalv10020306m.g, Thhalv10020337m.g, Thhalv10020353m.g, Thhalv10020390m.g, Thhalv10020431m.g, Thhalv10020485m.g, Thhalv10020508m.g, Thhalv10020543m.g, Thhalv10020569m.g, Thhalv10020686m.g, Thhalv10020855m.g, Thhalv10020867m.g, Thhalv10020894m.g, Thhalv10020903m.g, Thhalv10020918m.g, Thhalv10021020m.g, Thhalv10021067m.g,
Thhalv10021075m.g, Thhalv10021077m.g, Thhalv10021115m.g, Thhalv10021165m.g, Thhalv10021226m.g, Thhalv10021263m.g, Thhalv10021303m.g, Thhalv10021361m.g, Thhalv10021428m.g, Thhalv10021465m.g, Thhalv10021473m.g, Thhalv10021491m.g, Thhalv10021548m.g, Thhalv10021563m.g, Thhalv10021610m.g, Thhalv10021660m.g, Thhalv10021675m.g, Thhalv10021680m.g, Thhalv10021920m.g, Thhalv10022032m.g, Thhalv10022248m.g, Thhalv10022342m.g, Thhalv10022387m.g, Thhalv10022516m.g, Thhalv10022555m.g,
Thhalv10022557m.g, Thhalv10022579m.g, Thhalv10022614m.g, Thhalv10022626m.g, Thhalv10022642m.g, Thhalv10022647m.g, Thhalv10022658m.g, Thhalv10022703m.g, Thhalv10022704m.g, Thhalv10022725m.g, Thhalv10022776m.g, Thhalv10023128m.g, Thhalv10023141m.g, Thhalv10023259m.g, Thhalv10023405m.g, Thhalv10023609m.g, Thhalv10023673m.g, Thhalv10024004m.g, Thhalv10024099m.g, Thhalv10024286m.g, Thhalv10024289m.g, Thhalv10024402m.g, Thhalv10024413m.g, Thhalv10024425m.g, Thhalv10024542m.g,
Thhalv10024554m.g, Thhalv10024580m.g, Thhalv10024607m.g, Thhalv10024648m.g, Thhalv10024702m.g, Thhalv10024746m.g, Thhalv10024865m.g, Thhalv10024900m.g, Thhalv10024923m.g, Thhalv10024934m.g, Thhalv10025045m.g, Thhalv10025097m.g, Thhalv10025102m.g, Thhalv10025160m.g, Thhalv10025178m.g, Thhalv10025186m.g, Thhalv10025276m.g, Thhalv10025330m.g, Thhalv10025371m.g, Thhalv10025380m.g, Thhalv10025545m.g, Thhalv10025621m.g, Thhalv10025680m.g, Thhalv10025734m.g, Thhalv10025817m.g,
Thhalv10025856m.g, Thhalv10025863m.g, Thhalv10025875m.g, Thhalv10025960m.g, Thhalv10026034m.g, Thhalv10026037m.g, Thhalv10026038m.g, Thhalv10026144m.g, Thhalv10026170m.g, Thhalv10026242m.g, Thhalv10026260m.g, Thhalv10026298m.g, Thhalv10026308m.g, Thhalv10026342m.g, Thhalv10026416m.g, Thhalv10026457m.g, Thhalv10026462m.g, Thhalv10026476m.g, Thhalv10026528m.g, Thhalv10026634m.g, Thhalv10026864m.g, Thhalv10026962m.g, Thhalv10027020m.g, Thhalv10027024m.g, Thhalv10027091m.g,
Thhalv10027136m.g, Thhalv10027168m.g, Thhalv10027236m.g, Thhalv10027488m.g, Thhalv10027489m.g, Thhalv10027503m.g, Thhalv10027739m.g, Thhalv10027899m.g, Thhalv10027989m.g, Thhalv10028149m.g, Thhalv10028210m.g, Thhalv10028338m.g, Thhalv10028349m.g, Thhalv10028436m.g, Thhalv10028522m.g, Thhalv10028557m.g, Thhalv10028569m.g, Thhalv10028698m.g, Thhalv10028843m.g, Thhalv10028856m.g, Thhalv10028859m.g, Thhalv10028952m.g, Thhalv10028967m.g, Thhalv10029006m.g, Thhalv10029033m.g,
Thhalv10029172m.g, Thhalv10029281m.g, Thhalv10029316m.g, Thhalv10029349m.g, Thhalv10029450m.g

Regulon: Thhalv10028778m.g targets
